Sulfur relay system - Oceanobacillus oncorhynchi
KEGG pathway oon04122
Organism: Oceanobacillus oncorhynchi (Prokaryotes > Bacteria > Bacilli > Oceanobacillus)
Genes are placed on KEGG's reference pathway by orthology. The organism may not use every step.
Class: Genetic Information Processing > Folding, sorting and degradation

Interactions and regulation (reference wiring, genes placed by orthology):
- Key: -> activation, -| inhibition, => induced expression, =| repressed expression, --- binding, -+- dissociation, ..> indirect effect, -/- lost interaction, ... state change.
- NP440_12615 [iscS]/NP440_15895 [iscS] -> NP440_05120 [TST]
- moaD --- NP440_19030 [moeB]
- moaD -> NP440_19020 [MOCS2B]
- NP440_12615 [iscS]/NP440_15895 [iscS] -> NP440_19030 [moeB]
- NP440_12615 [iscS]/NP440_15895 [iscS] -> thiI
- thiI --- NP440_02135 [thiF]
- thiS -> NP440_02135 [thiF]

Genes:
- NP440_12615: cysteine desulfurase [K04487; EC 2.8.1.7]
- NP440_15895: cysteine desulfurase [K04487; EC 2.8.1.7]
- NP440_05120: sulfurtransferase [K01011; EC 2.8.1.1, 2.8.1.2]
- mnmA (NP440_12610): tRNA 2-thiouridine(34) synthase MnmA [K00566; EC 2.8.1.13]
- NP440_19020: molybdenum cofactor biosynthesis protein MoaE [K03635; EC 2.8.1.12]
- moaA (NP440_19035): GTP 3',8-cyclase MoaA [K03639; EC 4.1.99.22]
- moaD (NP440_19015): molybdopterin converting factor subunit 1 [K03636]
- NP440_19030: MoeB/ThiF family adenylyltransferase [K21029; EC 2.7.7.80]
- moaC (NP440_18980): cyclic pyranopterin monophosphate synthase MoaC [K03637; EC 4.6.1.17]
- NP440_18995: MogA/MoaB family molybdenum cofactor biosynthesis protein [K03638; EC 2.7.7.75]
- thiI (NP440_15890): tRNA 4-thiouridine(8) synthase ThiI [K03151; EC 2.8.1.4]
- thiS (NP440_02125): sulfur carrier protein ThiS [K03154]
- NP440_02135: ThiF family adenylyltransferase [K03148; EC 2.7.7.73]
